A KEGG organism pathway
Organism: Hippocampus comes (tiger tail seahorse) (Eukaryotes > Animals > Fishes > other Teleostei)
Genes are placed on KEGG's reference pathway by orthology. The organism may not use every step.

Reaction sequence 1:
Step 1: Dolichyl phosphate D-mannose + [Protein]-L-serine => (Man)1 (Ser/Thr)1. Dolichyl phosphate D-mannose + [Protein]-L-serine <=> Dolichyl phosphate + G13027 (R07620, EC 2.4.1.109). Catalysed by dolichyl-phosphate-mannose-protein mannosyltransferase: pomt1 (109519276), pomt2 (109526152).
Step 2: (Man)1 (Ser/Thr)1 => (GlcNAc)1 (Man)1 (Ser/Thr)1. UDP-N-acetyl-D-glucosamine + G13027 <=> UDP + G13087 (R11407, EC 2.4.1.312). Catalysed by protein O-mannose beta-1,4-N-acetylglucosaminyltransferase: pomgnt2 (109531057).
Step 3: (GlcNAc)1 (Man)1 (Ser/Thr)1 => O-mannose core M3. G13087 + UDP-N-acetyl-D-galactosamine <=> O-mannose core M3 + UDP (R12292, EC 2.4.1.313). Catalysed by beta-1,3-N-acetylgalactosaminyltransferase 2: b3galnt2 (109516187).
Step 4: O-mannose core M3 => Phospho-core M3. O-mannose core M3 + ATP <=> Phospho-core M3 + ADP (R12293, EC 2.7.1.183). Catalysed by glycoprotein-mannosyl O6-kinase: pomk (109530012).
Step 5: New starting compound: CTP + D-Ribitol 5-phosphate => CDP-ribitol. CTP + D-Ribitol 5-phosphate <=> Diphosphate + CDP-ribitol (R02921, EC 2.7.7.40). Catalysed by D-ribitol-5-phosphate cytidylyltransferase: crppa (109521068).
Step 6: CDP-ribitol + Phospho-core M3 => (GalNAc)1 (GlcNAc)1 (Man)1 (Rib-ol)1 (P)2 (Ser/Thr)1. Phospho-core M3 + CDP-ribitol <=> G13093 + CMP (R12294, EC 2.7.8.-). Catalysed by fukutin: fktn (109527901).
Step 7: (GalNAc)1 (GlcNAc)1 (Man)1 (Rib-ol)1 (P)2 (Ser/Thr)1 => (GalNAc)1 (GlcNAc)1 (Man)1 (Rib-ol)2 (P)3 (Ser/Thr)1. G13093 + CDP-ribitol <=> G13094 + CMP (R12295, EC 2.7.8.-). Catalysed by fukutin-related protein: fkrp (109526345).
Step 8: (GalNAc)1 (GlcNAc)1 (Man)1 (Rib-ol)2 (P)3 (Ser/Thr)1 => (GalNAc)1 (GlcNAc)1 (Man)1 (Rib-ol)2 (Xyl)1 (P)3 (Ser/Thr)1. UDP-D-xylose + G13094 <=> UDP + G13095 (R12244, EC 2.4.2.61). Catalysed by alpha-dystroglycan beta1,4-xylosyltransferase: rxylt1 (109530509).
Step 9: (GalNAc)1 (GlcNAc)1 (Man)1 (Rib-ol)2 (Xyl)1 (P)3 (Ser/Thr)1 => (GalNAc)1 (GlcA)1 (GlcNAc)1 (Man)1 (Rib-ol)2 (Xyl)1 (P)3 (Ser/Thr)1. G13095 + UDP-D-glucuronate <=> G13096 + UDP (R12296, EC 2.4.1.-). Catalysed by beta-1,4-glucuronyltransferase 1: b4gat1 (109508371).
Step 10: (GalNAc)1 (GlcA)1 (GlcNAc)1 (Man)1 (Rib-ol)2 (Xyl)1 (P)3 (Ser/Thr)1 => (GalNAc)1 (GlcA)1 (GlcNAc)1 (Man)1 (Rib-ol)2 (Xyl)2 (P)3 (Ser/Thr)1. G13096 + UDP-D-xylose <=> G13097 + UDP (R12297, EC 2.4.2.-). Catalysed by glycosyltransferase-like protein LARGE: large1 (109513628).
Step 11: (GalNAc)1 (GlcA)1 (GlcNAc)1 (Man)1 (Rib-ol)2 (Xyl)2 (P)3 (Ser/Thr)1 => (GalNAc)1 (GlcA)2 (GlcNAc)1 (Man)1 (Rib-ol)2 (Xyl)2 (P)3 (Ser/Thr)1. G13097 + UDP-D-glucuronate <=> G13098 + UDP (R12298, EC 2.4.1.-). Catalysed by glycosyltransferase-like protein LARGE: large1.

Further reactions:
- (Man)1 (Ser/Thr)1 => (GlcNAc)1 (Man)1 (Ser/Thr)1. UDP-N-acetyl-D-glucosamine + G13027 <=> UDP + G13026 (R07619, EC 2.4.1.-). Catalysed by beta-1,2-N-acetylglucosaminyltransferase: 109515106, pomgnt1 (109523457).
- (GlcNAc)1 (Man)1 (Ser/Thr)1 => (GlcNAc)2 (Man)1 (Ser/Thr)1. UDP-N-acetyl-D-glucosamine + G13026 <=> UDP + G13028 (R07621, EC 2.4.1.-). Catalysed by mannosyl alpha-1,6-glycoprotein beta-1,6-N-acetyl-glucosaminyltransferase, isozyme B: 109514891.

Other genes on the map:
- b3gat1 (109512903): galactosylgalactosylxylosylprotein 3-beta-glucuronosyltransferase 1 [K00735; EC 2.4.1.135]
- st3gal3b (109518900): CMP-N-acetylneuraminate-beta-1,4-galactoside alpha-2,3-sialyltransferase isoform X1 [K00781; EC 2.4.3.6]
- fut9a (109517458): 4-galactosyl-N-acetylglucosaminide 3-alpha-L-fucosyltransferase [K03663; EC 2.4.1.152]
- 109526321: galactoside alpha-1,3-fucosyltransferase 4 [K07632; EC 2.4.1.-]
- b4galt1l (109508336): beta-1,4-galactosyltransferase 1-like [K07966; EC 2.4.1.22, 2.4.1.90, 2.4.1.38, 2.4.1.-]
- b4galt2 (109524074): beta-1,4-galactosyltransferase 2 [K07967; EC 2.4.1.22, 2.4.1.90, 2.4.1.38, 2.4.1.-]
- 109510050: beta-1,4-galactosyltransferase 3 [K07968; EC 2.4.1.90, 2.4.1.38, 2.4.1.-]
- 109511382: beta-1,4-galactosyltransferase 3 [K07968; EC 2.4.1.90, 2.4.1.38, 2.4.1.-]
- 109512237: beta-1,4-galactosyltransferase 3 [K07968; EC 2.4.1.90, 2.4.1.38, 2.4.1.-]
- b4galt3 (109528716): beta-1,4-galactosyltransferase 3 [K07968; EC 2.4.1.90, 2.4.1.38, 2.4.1.-]
- b3gat2 (109523236): galactosylgalactosylxylosylprotein 3-beta-glucuronosyltransferase 2 [K10157; EC 2.4.1.135]

Name of this pathway: Mannose type O-glycan biosynthesis - Hippocampus comes (tiger tail seahorse)
KEGG pathway hcq00515
Class: Metabolism > Glycan biosynthesis and metabolism

Biosynthesis of mammalian O-mannosyl glycans is initiated by the transfer of mannose from mannose-P-Dol to serine or threonine residue, followed by extensions with N-acetylglucosamine (GlcNAc) and galactose (Gal) to generate core M1, M2 and M3 glycans. Core M1 and M2 glycans can then be further attached by fucose residues, sialic acid terminals and sulfatded glucuroinc acid terminals. Core M3 glycan is involved in the synthesis of alpha-dystroglycan, a heavily glycosylated protein found in muscle and brain tissues. Core M3 glycan contains a tandem repeat of ribitol 5-phosphate (Rbo5P) and -alpha3-GlcA-beta3-Xyl- repeating structures. Defects of genes encoding core glycans and modified core M3 glycans are associated with various congenital diseases, such as muscular dystrophies caused by reduced O-mannosylation of alpha-dystroglycan in skeletal muscles.

Modules complete in this genome:
- O-glycan biosynthesis, mannose type (core M3) (M00872)
